Organism: Paucilactobacillus vaccinostercus DSM 20634. Proteins placed by automatic annotation (unreviewed entries).

Member: UTP--glucose-1-phosphate uridylyltransferase (EC 2.7.7.9). Genes: FC26_GL000558 (A0A0R2A9X4), FC26_GL000969 (A0A0R2ABM3)
  alpha-D-glucose 1-phosphate + UTP + H(+) = UDP-alpha-D-glucose + diphosphate [RHEA:19889]

Pathway: nucleotide-sugar metabolism (carbohydrate metabolism) in Paucilactobacillus vaccinostercus DSM 20634.
